Methylglyoxal Metabolism in Microbulbifer donghaiensis CGMCC 1 7063
Subsystem of EMBL GEMs Microbulbifer donghaiensis CGMCC 1 7063, a genome-scale metabolic model of Microbulbifer donghaiensis CGMCC 1 7063. It holds 4 reactions and 8 genes.
The model file names no subsystems; reactions are grouped by the subsystem or pathway that their identifiers have in BiGG, VMH, KEGG or MetaCyc, so a group may be only a fragment of its pathway.

1. Methylglyoxal synthase (MGSA), EC 4.2.3.3
   Dihydroxyacetone phosphate => Methylglyoxal + Phosphate  (cytosol)
   Genes: WP_073275406.1 (can also be spontaneous)

2. Aldose reductase (methylglyoxal) (ALR2), EC 1.1.1.-
   H+ + Methylglyoxal + Nicotinamide adenine dinucleotide phosphate - reduced => Acetol + Nicotinamide adenine dinucleotide phosphate  (cytosol)
   Genes: WP_073275218.1 or WP_073277465.1

3. Lactoylglutathione lyase (LGTHL), EC 4.4.1.5
   Reduced glutathione + Methylglyoxal => (R)-S-Lactoylglutathione  (cytosol)
   Genes: WP_073271403.1 or WP_073272247.1

4. Hydroxyacylglutathione hydrolase (GLYOX), EC 3.1.2.6
   H2O + (R)-S-Lactoylglutathione => Reduced glutathione + H+ + D-Lactate  (cytosol)
   Genes: WP_073273455.1 or WP_073275228.1 or WP_073277065.1